Cysteine and methionine metabolism - Campylobacter upsaliensis
KEGG pathway cux00270
Organism: Campylobacter upsaliensis (Prokaryotes > Bacteria > Campylobacterota > Campylobacter)
The steps and any description are KEGG's general ones. This genome's genes are matched to them by orthology.
Class: Metabolism > Amino acid metabolism

[Methionine biosynthesis, aspartate => homoserine => methionine (module M00017, partly present)]
1) L-Aspartate => 4-Phospho-L-aspartate. ATP + L-Aspartate <=> ADP + 4-Phospho-L-aspartate (R00480, EC 2.7.2.4). Catalysed by aspartate kinase: lysC (CUP3940_0580).
2) 4-Phospho-L-aspartate => L-Aspartate 4-semialdehyde. L-Aspartate 4-semialdehyde + Orthophosphate + NADP+ <=> 4-Phospho-L-aspartate + NADPH + H+ (R02291, EC 1.2.1.11). Catalysed by aspartate-semialdehyde dehydrogenase: asd (CUP3940_0476).
3) L-Aspartate 4-semialdehyde <=> L-Homoserine. L-Homoserine + NAD+ <=> L-Aspartate 4-semialdehyde + NADH + H+ (R01773, EC 1.1.1.3). Catalysed by homoserine dehydrogenase: hom (CUP3940_0359). Alternatively: L-Homoserine + NADP+ <=> L-Aspartate 4-semialdehyde + NADPH + H+ (R01775, EC 1.1.1.3). Catalysed by homoserine dehydrogenase: hom.
4) L-Homoserine <=> O-Succinyl-L-homoserine. Reaction R01777. No gene is listed for this step.
5) O-Succinyl-L-homoserine => L-Cystathionine. Reaction R03260. No gene is listed for this step.
6) From the product of step 3: L-Homoserine => O-Phospho-L-homoserine. ATP + L-Homoserine <=> ADP + O-Phospho-L-homoserine (R01771, EC 2.7.1.39). Catalysed by homoserine kinase: thrB (CUP3940_1399).
7) O-Phospho-L-homoserine => L-Cystathionine. Reaction R13363. No gene is listed for this step.
8) L-Cystathionine => L-Homocysteine. L-Cystathionine + H2O <=> L-Homocysteine + Ammonia + Pyruvate (R01286, EC 4.4.1.13). Catalysed by cysteine-S-conjugate beta-lyase: metC (CUP3940_0810).
9) L-Homocysteine => L-Methionine. Reaction R00946 or R04405. No gene is listed for this step.

[Methionine degradation (module M00035, partly present)]
1) L-Methionine => S-Adenosyl-L-methionine. Orthophosphate + Diphosphate + S-Adenosyl-L-methionine <=> ATP + L-Methionine + H2O (R00177, EC 2.5.1.6). Catalysed by S-adenosylmethionine synthetase: metK (CUP3940_0054).
2) S-Adenosyl-L-methionine => S-Adenosyl-L-homocysteine. S-Adenosyl-L-methionine + DNA cytosine <=> S-Adenosyl-L-homocysteine + 5-Methylcytosine in DNA (R04858, EC 2.1.1.37). Catalysed by DNA (cytosine-5)-methyltransferase 1: CUP3940_0551, CUP3940_1467, CUP3940_1640.
3) S-Adenosyl-L-homocysteine => L-Homocysteine. Reaction R00192. No gene is listed for this step.
4) L-Serine + L-Homocysteine => L-Cystathionine. Reaction R01290. No gene is listed for this step.

[Further reactions]
  5'-Methylthioadenosine => 5-Methylthio-D-ribose. 5'-Methylthioadenosine + H2O <=> Adenine + 5-Methylthio-D-ribose (R01401, EC 3.2.2.9). Catalysed by adenosylhomocysteine/aminodeoxyfutalosine nucleosidase: pfs (CUP3940_1568).
  5'-Methylthioadenosine => S-Methyl-5-thio-D-ribose 1-phosphate. 5'-Methylthioadenosine + Orthophosphate <=> Adenine + S-Methyl-5-thio-D-ribose 1-phosphate (R01402, EC 2.4.2.28). Catalysed by purine-nucleoside/S-methyl-5'-thioadenosine phosphorylase / adenosine deaminase: CUP3940_0965.
  S-Adenosyl-L-homocysteine => S-Ribosyl-L-homocysteine. S-Adenosyl-L-homocysteine + H2O <=> S-Ribosyl-L-homocysteine + Adenine (R00194, EC 3.2.2.9). Catalysed by adenosylhomocysteine/aminodeoxyfutalosine nucleosidase: pfs.
  2-Oxobutanoate <=> (S)-2-Aminobutanoate. (S)-2-Aminobutanoate + 2-Oxoglutarate <=> 2-Oxobutanoate + L-Glutamate (R10991, EC 2.6.1.42). Catalysed by branched-chain amino acid aminotransferase: ilvE (CUP3940_0205).
  L-Cysteine <=> Pyruvate. L-Cysteine + H2O <=> Hydrogen sulfide + Pyruvate + Ammonia (R00782, EC 4.4.1.13). Catalysed by cysteine-S-conjugate beta-lyase: metC.
  3-Sulfino-L-alanine => 3-Sulfinylpyruvate. 3-Sulfino-L-alanine + 2-Oxoglutarate <=> 3-Sulfinylpyruvate + L-Glutamate (R02619, EC 2.6.1.1). Catalysed by aspartate aminotransferase: aspB (CUP3940_0642).
  L-Cysteine <=> Mercaptopyruvate. L-Cysteine + 2-Oxoglutarate <=> Mercaptopyruvate + Glutamate (R00896, EC 2.6.1.1). Catalysed by aspartate aminotransferase: aspB.
  L-Cysteate <=> 3-Sulfopyruvate. L-Cysteate + 2-Oxoglutarate <=> 3-Sulfopyruvate + L-Glutamate (R02433, EC 2.6.1.1). Catalysed by aspartate aminotransferase: aspB.
  L-Cystine => Thiocysteine. L-Cystine + H2O <=> Pyruvate + Ammonia + Thiocysteine (R02408, EC 4.4.1.13). Catalysed by cysteine-S-conjugate beta-lyase: metC.
  O-Phospho-L-serine <=> 3-Phosphonooxypyruvate. O-Phospho-L-serine + 2-Oxoglutarate <=> 3-Phosphonooxypyruvate + L-Glutamate (R04173, EC 2.6.1.52). Catalysed by phosphoserine aminotransferase: serC (CUP3940_1090).
  3-Phosphonooxypyruvate <=> 3-Phospho-D-glycerate. 3-Phospho-D-glycerate + NAD+ <=> 3-Phosphonooxypyruvate + NADH + H+ (R01513, EC 1.1.1.95). Catalysed by D-3-phosphoglycerate dehydrogenase / 2-oxoglutarate reductase: serA (CUP3940_0983).
  (2R)-3-Sulfolactate <=> 3-Sulfopyruvate. (2R)-3-Sulfolactate + NAD+ <=> 3-Sulfopyruvate + NADH + H+ (R07136, EC 1.1.1.37). Catalysed by malate dehydrogenase: mdh (CUP3940_0789).
